Terpenoid biosynthesis in Aspergillus heteromorphus CBS 117.55

Class: Secondary metabolite biosynthesis. Proteins placed by automatic annotation (unreviewed entries).

Member: 4-hydroxybenzoate polyprenyltransferase (EC 2.5.1.39). Genes: BO70DRAFT_383631 (A0A317UP08)
  an all-trans-polyprenyl diphosphate + 4-hydroxybenzoate = a 4-hydroxy-3-(all-trans-polyprenyl)benzoate + diphosphate [RHEA:44504]
Other members. Genes: BO70DRAFT_256605 (A0A317WSW3)
